Various types of N-glycan biosynthesis - Tenebrio molitor (yellow mealworm)
KEGG pathway tmol00513
Organism: Tenebrio molitor (yellow mealworm) (Eukaryotes > Animals > Insects > Coleoptera)
Projected from a reference pathway through KEGG orthologs, so not all of it need apply to this organism.
Only part of this genome's gene assignments is listed here.
Class: Metabolism > Glycan biosynthesis and metabolism

Reactions:
* (Glc)3 (GlcNAc)2 (Man)9 (PP-Dol)1 + Protein asparagine => Dolichyl diphosphate + (Glc)3 (GlcNAc)2 (Man)9 (Asn)1. Protein asparagine + G00008 <=> Dolichyl diphosphate + G00009 (R05976, EC 2.4.99.18). Catalysed by dolichyl-diphosphooligosaccharide---protein glycosyltransferase subunit 4: 138123413; dolichyl-diphosphooligosaccharide---protein glycosyltransferase: Stt3B (138124669), Stt3A (138132338); dolichyl-diphosphooligosaccharide---protein glycosyltransferase subunit 1 (ribophorin I): 138126418, 138139781; dolichyl-diphosphooligosaccharide---protein glycosyltransferase subunit 2 (ribophorin II): OstDelta (138132341); dolichyl-diphosphooligosaccharide---protein glycosyltransferase subunit DAD1/OST2: Dad1 (138125113); dolichyl-diphosphooligosaccharide---protein glycosyltransferase subunit DDOST/WBP1: Ost48 (138125335); dolichyl-diphosphooligosaccharide---protein glycosyltransferase subunit MAGT1/TUSC3: Ostgamma (138133281); oligosaccharyltransferase complex subunit OSTC: 138130655; transmembrane protein 258: kud (138122374); dolichyl-diphosphooligosaccharide--protein glycosyltransferase subunit KCP2: 138139950.
* (GlcNAc)2 (Man)9 (Asn)1 => (GlcNAc)2 (Man)8 (Asn)1. H2O + G00011 <=> D-Mannose + G10694 (R06722, EC 3.2.1.209). Catalysed by endoplasmic reticulum Man9GlcNAc2 1,2-alpha-mannosidase: alpha-Man-Ib (138122108).
* (GlcNAc)2 (Man)8 (Asn)1 => (GlcNAc)2 (Man)5 (Asn)1. G10694 + 3 H2O <=> G00012 + 3 D-Mannose (R12479, EC 3.2.1.113). Catalysed by mannosyl-oligosaccharide alpha-1,2-mannosidase: 138136170.
* (GlcNAc)2 (Man)5 (Asn)1 => (GlcNAc)3 (Man)5 (Asn)1. UDP-N-acetyl-D-glucosamine + G00012 <=> UDP + G00013 (R05983, EC 2.4.1.101). Catalysed by alpha-1,3-mannosyl-glycoprotein beta-1,2-N-acetylglucosaminyltransferase: Mgat1 (138122831).
* (GlcNAc)3 (Man)5 (Asn)1 => (GlcNAc)3 (Man)3 (Asn)1. G00013 + 2 H2O <=> G00014 + 2 alpha-D-Mannose (R05984, EC 3.2.1.114). Catalysed by alpha-mannosidase II: alpha-Man-IIa (138123014).
* (GlcNAc)4 (Man)3 (Asn)1 => Core fucose. GDP-L-fucose + G00015 <=> GDP + Core fucose (R05988, EC 2.4.1.68). Catalysed by glycoprotein 6-alpha-L-fucosyltransferase: FucT6 (138133910).
* (GlcNAc)4 (Man)3 (Xyl)1 (Asn)1 => (GlcNAc)4 (LFuc)1 (Man)3 (Xyl)1 (Asn)1. GDP-L-fucose + G00179 <=> GDP + G13056 (R09318, EC 2.4.1.214). Catalysed by glycoprotein 3-alpha-L-fucosyltransferase: FucTA (138131745).
* (GlcNAc)3 (Man)3 (Asn)1 => (GlcNAc)3 (LFuc)1 (Man)3 (Asn)1. GDP-L-fucose + G00014 <=> GDP + G10770 (R09319, EC 2.4.1.68). Catalysed by glycoprotein 6-alpha-L-fucosyltransferase: FucT6.
* (GlcNAc)3 (LFuc)1 (Man)3 (Asn)1 => (GlcNAc)3 (LFuc)2 (Man)3. GDP-L-fucose + G10770 <=> GDP + G05477 (R11318, EC 2.4.1.214). Catalysed by glycoprotein 3-alpha-L-fucosyltransferase: FucTA.
* (GlcNAc)3 (LFuc)2 (Man)3 => (GlcNAc)2 (LFuc)2 (Man)3 (Asn)1. G05477 + H2O <=> G10920 + N-Acetyl-D-glucosamine (R11317, EC 3.2.1.52). Catalysed by beta-hexosaminidase Fdl: fdl (138124899), Nag3 (138134866).
* UDP-N-acetyl-D-glucosamine + N-Acetyl-D-glucosaminyldiphosphodolichol <=> UDP + N,N'-Chitobiosyldiphosphodolichol (R05970, EC 2.4.1.141). Catalysed by beta-1,4-N-acetylglucosaminyltransferase: 138134959; beta-1,4-N-acetylglucosaminyltransferase: Alg14 (138138635).
* GDP-D-mannose + N,N'-Chitobiosyldiphosphodolichol <=> GDP + G00003 (R05972, EC 2.4.1.142). Catalysed by beta-1,4-mannosyltransferase: Alg1 (138125091).
* GDP-D-mannose + G00003 <=> GDP + G00004 (R05973, EC 2.4.1.132). Catalysed by alpha-1,3/alpha-1,6-mannosyltransferase: Alg2 (138131126).
* UDP-N-acetyl-D-glucosamine + G00015 <=> UDP + G00020 (R05987, EC 2.4.1.145). Catalysed by alpha-1,3-mannosylglycoprotein beta-1,4-N-acetylglucosaminyltransferase A/B: Mgat4a (138126019).
* G00005 + GDP-D-mannose <=> G10526 + GDP (R06127, EC 2.4.1.131). Catalysed by alpha-1,2-mannosyltransferase: Alg11 (138128888).
* G10526 + GDP-D-mannose <=> G00006 + GDP (R06128, EC 2.4.1.131). Catalysed by alpha-1,2-mannosyltransferase: Alg11.
* GDP-D-mannose + G00004 <=> GDP + G00005 (R06238, EC 2.4.1.257). Catalysed by alpha-1,3/alpha-1,6-mannosyltransferase: Alg2.
* Dolichyl phosphate D-mannose + G00006 <=> Dolichyl phosphate + G10595 (R06258, EC 2.4.1.258). Catalysed by alpha-1,3-mannosyltransferase: Alg3 (138129256).
* Dolichyl phosphate D-mannose + G10596 <=> Dolichyl phosphate + G10597 (R06260, EC 2.4.1.260). Catalysed by alpha-1,6-mannosyltransferase: Alg12 (138124269).
* Dolichyl phosphate D-mannose + G10597 <=> Dolichyl phosphate + G00007 (R06261, EC 2.4.1.261). Catalysed by alpha-1,2-mannosyltransferase: Alg9 (138130575).

Interactions and regulation (reference wiring, genes placed by orthology):
* alpha-Man-Ib is linked to 138136170 [MAN1A_C] (relation type not given).
* 138136170 [MAN1A_C] is linked to Mgat1 (relation type not given).
* Mgat1 is linked to alpha-Man-IIa (relation type not given).
* FucTA is linked to Hexo2 group (Hexo2, Hexo1, 138123154 [HEXA_B], 138123155 [HEXA_B], 138123156 [HEXA_B], 138123157 [HEXA_B], 138123159 [HEXA_B], 138123160 [HEXA_B], 138123161 [HEXA_B], 138123162 [HEXA_B], 138124962 [HEXA_B]) (relation type not given).

Other genes on the map:
* Hexo2 (138122181): (RefSeq) chitooligosaccharidolytic beta-N-acetylglucosaminidase [K12373; EC 3.2.1.52]
* 138123154: beta-hexosaminidase subunit beta-like [K12373; EC 3.2.1.52]
* 138123155: beta-hexosaminidase subunit alpha-like [K12373; EC 3.2.1.52]
* 138123156: beta-hexosaminidase subunit alpha-like [K12373; EC 3.2.1.52]
* 138123157: beta-hexosaminidase subunit alpha-like [K12373; EC 3.2.1.52]
* 138123159: beta-hexosaminidase subunit alpha-like [K12373; EC 3.2.1.52]
* 138123160: beta-hexosaminidase subunit beta-like [K12373; EC 3.2.1.52]
* 138123161: beta-hexosaminidase subunit alpha-like [K12373; EC 3.2.1.52]
* 138123162: beta-hexosaminidase subunit alpha-like [K12373; EC 3.2.1.52]
* Hexo1 (138124101): (RefSeq) chitooligosaccharidolytic beta-N-acetylglucosaminidase [K12373; EC 3.2.1.52]
* 138124962: uncharacterized protein [K12373; EC 3.2.1.52]

Modules complete in this genome:
* N-glycosylation by oligosaccharyltransferase (M00072)
